# Chloroalkane and chloroalkene degradation - Rhizobium leguminosarum bv. trifolii CB782
KEGG pathway rlu00625
Organism: Rhizobium leguminosarum bv. trifolii CB782 (Prokaryotes > Bacteria > Alphaproteobacteria > Rhizobium)
The steps and any description are KEGG's general ones. This genome's genes are matched to them by orthology.
Class: Metabolism > Xenobiotics biodegradation and metabolism

## Reactions
Formaldehyde => Formate. Formaldehyde + NAD+ + H2O <=> Formate + NADH + H+ (R00604, EC 1.2.1.46). Catalysed by glutathione-independent formaldehyde dehydrogenase: RLEG12_05380.
Chloroacetaldehyde => Chloroacetic acid. Chloroacetaldehyde + NAD+ + H2O <=> Chloroacetic acid + NADH + H+ (R05286, EC 1.2.1.3). Catalysed by aldehyde dehydrogenase (NAD+): RLEG12_05255, RLEG12_08565, RLEG12_09640, RLEG12_09805.
Chloroacetic acid => Glycolate. Chloroacetic acid + H2O <=> Glycolate + Hydrochloric acid (R05287, EC 3.8.1.2, 3.8.1.3). Catalysed by 2-haloacid dehalogenase: RLEG12_05245, RLEG12_09800, RLEG12_09820; haloacetate dehalogenase: RLEG12_04005.
trans-3-Chloro-2-propene-1-ol => trans-3-Chloroallyl aldehyde. trans-3-Chloro-2-propene-1-ol + NAD+ <=> trans-3-Chloroallyl aldehyde + NADH + H+ (R05233, EC 1.1.1.1). Catalysed by alcohol dehydrogenase: RLEG12_15485; S-(hydroxymethyl)glutathione dehydrogenase / alcohol dehydrogenase: RLEG12_10930, RLEG12_20685.
trans-3-Chloroallyl aldehyde => trans-3-Chloroacrylic acid. trans-3-Chloroallyl aldehyde + H2O <=> trans-3-Chloroacrylic acid + 2 H+ (R05237, EC 1.2.1.3). Catalysed by aldehyde dehydrogenase (NAD+): RLEG12_05255, RLEG12_08565, RLEG12_09640, RLEG12_09805.
cis-3-Chloro-2-propene-1-ol => cis-3-Chloroallyl aldehyde. cis-3-Chloro-2-propene-1-ol + NAD+ <=> cis-3-Chloroallyl aldehyde + NADH + H+ (R05234, EC 1.1.1.1). Catalysed by alcohol dehydrogenase: RLEG12_15485; S-(hydroxymethyl)glutathione dehydrogenase / alcohol dehydrogenase: RLEG12_10930, RLEG12_20685.
cis-3-Chloroallyl aldehyde => cis-3-Chloroacrylic acid. cis-3-Chloroallyl aldehyde + H2O <=> cis-3-Chloroacrylic acid + 2 H+ (R05238, EC 1.2.1.3). Catalysed by aldehyde dehydrogenase (NAD+): RLEG12_05255, RLEG12_08565, RLEG12_09640, RLEG12_09805.
Acetylene => Ethylene. Acetylene + Reduced ferredoxin + 2 H+ + ATP + H2O <=> Ethylene + Oxidized ferredoxin + ADP + Orthophosphate (R05496, EC 1.18.6.1). Catalysed by nitrogenase molybdenum-iron protein alpha chain: RLEG12_00330; nitrogenase iron protein NifH: nifH (RLEG12_00325); nitrogenase molybdenum-iron protein beta chain: RLEG12_00345.
